Protein modification > phosphorylation > protein kinase (CDC7)
Triticum aestivum, MapMan bin assignment (PLAZA 5.0)

Identifier: 18.4.10
Parent bin: Protein modification > phosphorylation

Genes assigned to this bin (3):
- LOC123128256 (probable serine/threonine-protein kinase cdc7)
- LOC123052283 (uncharacterized LOC123052283)
- LOC123181663 (uncharacterized LOC123181663)
